Chromatin organisation > nucleosome remodeling > other chromatin remodeling activities > SSO1653-like group > chromatin remodeling factor (SHPRH)
Zea mays, MapMan bin assignment (PLAZA 5.0)

Identifier: 12.4.8.2.1
Parent bin: Chromatin organisation > nucleosome remodeling > other chromatin remodeling activities > SSO1653-like group

Genes assigned to this bin (2):
- LOC103633565 (E3 ubiquitin-protein ligase SHPRH)
- Zm00001eb140820
